One subsystem of KBase model GCF_000698785.1, a genome-scale metabolic model of Nitrososphaera viennensis EN76: 3 reactions and 2 genes.
The model file names no subsystems; reactions are grouped by the subsystem or pathway that their identifiers have in BiGG, VMH, KEGG or MetaCyc, so a group may be only a fragment of its pathway.

1. rxn02885, EC 5.3.2.M1, 5.3.3.-
   2-Hydroxyhepta-2,4-dienedioate → 2-Oxohept-3-enedioate  (cytosol)
   Genes: NVIE_RS03920

2. 3-Hydroxyphenylacetate,NADH:oxygen oxidoreductase (3-hydroxylating), EC 1.14.13.3, 1.14.14.9
   NADH + O2 + H+ + 3-Hydroxyphenylacetate → H2O + NAD + Homoprotocatechuate  (cytosol)
   Genes: NVIE_RS08340

3. 4-hydroxyphenylacetate,NADH:oxygen oxidoreductase (3-hydroxylating), EC 1.14.13.3, 1.14.14.9
   NADH + O2 + H+ + 4-Hydroxyphenylacetate → H2O + NAD + Homoprotocatechuate  (cytosol)
   Genes: NVIE_RS08340

Subsystem: Tyrosine metabolism